A KEGG organism pathway
Organism: Mucilaginibacter gotjawali (Prokaryotes > Bacteria > Bacteroidota > Mucilaginibacter)
Genes are placed on KEGG's reference pathway by orthology. The organism may not use every step.

[Genes]
  kanE_2 (MgSA37_03576): Alpha-D-kanosaminyltransferase [K03208]
  lacA_1 (MgSA37_03552): Galactoside O-acetyltransferase [K03818; EC 2.3.1.-]
  lacA_4 (MgSA37_04384): Galactoside O-acetyltransferase [K03819; EC 2.3.1.-]
  MgSA37_01396: Glycosyl transferases group 1 [K21001]
  cysE_1 (MgSA37_03946): Serine acetyltransferase [K00640; EC 2.3.1.30]

Name of this pathway: Exopolysaccharide biosynthesis - Mucilaginibacter gotjawali
KEGG pathway mgot00543
Class: Metabolism > Glycan biosynthesis and metabolism
